Gut microbiome atlas model msp_0291: Alanine, aspartate and glutamate metabolism
Organism: unclassified Ruminococcaceae (metagenomic species pangenome msp_0291)
16 reactions.
The model file names no subsystems; reactions are grouped by the subsystem or pathway that their identifiers have in BiGG, VMH, KEGG or MetaCyc, so a group may be only a fragment of its pathway.

1. L-Glutamate:NADP+ oxidoreductase (deaminating), EC 1.4.1.3, 1.4.1.4
   NADPH + NH3 + 2-Oxoglutarate + H+ => H2O + NADP + L-Glutamate  (cytosol)

2. L-Glutamate:ammonia ligase (ADP-forming), EC 6.3.1.2
   ATP + NH3 + L-Glutamate => ADP + Phosphate + L-Glutamine + H+  (cytosol)

3. L-Glutamate:NADP+ oxidoreductase (transaminating), EC 1.4.1.13
   NADPH + 2-Oxoglutarate + L-Glutamine + H+ => NADP + 2 L-Glutamate  (cytosol)

4. L-Aspartate:2-oxoglutarate aminotransferase, EC 2.6.1.1
   2-Oxoglutarate + L-Aspartate <=> L-Glutamate + Oxaloacetate  (cytosol)

5. 4-Aminobutanoate:2-oxoglutarate aminotransferase, EC 2.6.1.19
   2-Oxoglutarate + GABA <=> L-Glutamate + 4-Oxobutanoate  (cytosol)

6. L-Glutamine amidohydrolase, EC 3.5.1.2, 3.5.1.38, 6.3.5.5
   H2O + L-Glutamine => NH3 + L-Glutamate  (cytosol)

7. L-aspartate:L-glutamine amido-ligase (AMP-forming), EC 6.3.5.4
   H2O + ATP + L-Aspartate + L-Glutamine => PPi + AMP + L-Glutamate + L-Asparagine  (cytosol)

8. L-Asparagine amidohydrolase, EC 3.5.1.1, 3.5.1.38
   H2O + L-Asparagine => NH3 + L-Aspartate  (cytosol)

9. L-Aspartic acid:oxygen oxidoreductase (deaminating), EC 1.4.3.2, 1.4.3.16
   H2O + O2 + L-Aspartate => NH3 + H2O2 + Oxaloacetate  (cytosol)

10. L-Aspartate:ammonia ligase (AMP-forming), EC 6.3.1.1
   ATP + NH3 + L-Aspartate => PPi + AMP + L-Asparagine  (cytosol)

11. L-Aspartate ammonia-lyase, EC 3.5.1.38, 4.3.1.1
   L-Aspartate => NH3 + Fumarate  (cytosol)

12. L-Aspartate racemase, EC 5.1.1.13
   L-Aspartate <=> D-Aspartate  (cytosol)

13. L-Citrulline:L-aspartate ligase (AMP-forming), EC 6.3.4.5
   ATP + L-Aspartate + Citrulline <=> PPi + AMP + L-Argininosuccinate  (cytosol)

14. N-(L-Argininosuccinate) arginie-lyase, EC 4.3.2.1
   L-Argininosuccinate => L-Arginine + Fumarate  (cytosol)

15. L-Glutamine:D-fructose-6-phosphate aminotransferase (hexose, EC 2.6.1.16
   L-Glutamine + D-fructose-6-phosphate => L-Glutamate + D-Glucosamine phosphate  (cytosol)

16. L-Alanine:NAD+ oxidoreductase (deaminating), EC 1.4.1.1
   NADH + NH3 + Pyruvate + H+ => H2O + NAD + L-Alanine  (cytosol)